Organism: Hordeum vulgare
Source: MapMan bin assignment (PLAZA 5.0)

Genes assigned to this bin (1):
- Horvu_MOREX_5H01G554900

MapMan bin: Vesicle trafficking > post-Golgi trafficking > vesicle tethering > HOPS/CORVET tethering complexes > component VPS18
Identifier: 22.3.4.9.3
Parent bin: Vesicle trafficking > post-Golgi trafficking > vesicle tethering > HOPS/CORVET tethering complexes
